phaeogem Chrysoparadoxa australica, a genome-scale metabolic model of Chrysoparadoxa australica: subsystems with one or two reactions (part 6 of 15)

1. GDPREDUCT-RXN
   GDP + a reduced thioredoxin => dGDP + an oxidized thioredoxin + H2O  (cytosol)
   Genes: (C_australica_Contig_731_5_2) or (C_australica_Contig_312_4_1) or (C_australica_Contig_971_8_3) or (C_australica_Contig_1819_2_1) or (C_australica_Contig_1582_3_1) or (C_australica_Contig_1388_6_1) or (C_australica_Contig_23_37_1) or (C_australica_Contig_1158_3_2 and C_australica_Contig_1843_2_1) or (C_australica_Contig_467_8_2) or (C_australica_Contig_8050_1_1) or (C_australica_Contig_9074_1_1) or (C_australica_Contig_11732_1_1) or (C_australica_Contig_2640_1_1) or (C_australica_Contig_6247_1_1) or (C_australica_Contig_3846_1_1) or (C_australica_Contig_9528_1_1) or (C_australica_Contig_8335_1_1) or (C_australica_Contig_7203_1_1) or (C_australica_Contig_12291_1_1)
2. nucleoside diphosphate kinase
   ATP + dGDP => ADP + dGTP  (cytosol)
   Genes: (C_australica_Contig_480_2_1) or (C_australica_Contig_484_10_3) or (C_australica_Contig_1582_3_1) or (C_australica_Contig_297_5_2) or (C_australica_Contig_981_2_5) or (C_australica_Contig_814_1_4 and C_australica_Contig_128_12_1) or (C_australica_Contig_900_2_1) or (C_australica_Contig_814_1_4) or (C_australica_Contig_95_8_2) or (C_australica_Contig_353_20_1) or (C_australica_Contig_624_8_1) or (C_australica_Contig_874_3_1) or (C_australica_Contig_1388_6_1) or (C_australica_Contig_731_5_2) or (C_australica_Contig_128_12_1) or (C_australica_Contig_623_5_1) or (C_australica_Contig_1903_2_1) or (C_australica_Contig_1329_2_1) or (C_australica_Contig_416_2_1) or (C_australica_Contig_379_2_1)
Subsystem: guanosine deoxyribonucleotides de novo biosynthesis I

1. 1,2-dichloroethane dehalogenase
   1,2-dichloroethane + H2O => chloride + H+ + 2-chloroethanol  (cytosol)
   Genes: (C_australica_Contig_20125_1_1) or (C_australica_Contig_6044_2_1) or (C_australica_Contig_17473_1_1)
2. chloroacetate dehalogenase
   2-chloroacetate + H2O => glycolate + chloride + H+  (cytosol)
   Genes: C_australica_Contig_14013_1_1
Subsystem: 1,2-dichloroethane degradation

1. chloroacetate dehalogenase
   2-chloroacetate + H2O => glycolate + chloride + H+  (cytosol)
   Genes: C_australica_Contig_14013_1_1
Subsystem: butachlor degradation

1. 13-sophorosyloxydocosanoate 6',6''-diacetate-esterase
   13-sophorosyloxydocosanoate 6',6''-diacetate + H2O => H+ + 13-[O(2')-β-D-glucopyranosyl-β-D-glucopyranosyloxy]docosanoate O(6'')-acetate + acetate  (cytosol)
   Genes: C_australica_Contig_6825_1_1
2. 13-[O(2')-β-D-glucopyranosyl-β-D-glucopyranosyloxy]docosanoate O(6'')-acetate-esterase
   13-[O(2')-β-D-glucopyranosyl-β-D-glucopyranosyloxy]docosanoate O(6'')-acetate + H2O => H+ + sophorosyloxydocosanoate + acetate  (cytosol)
   Genes: C_australica_Contig_6825_1_1
Subsystem: sophorosyloxydocosanoate deacetylation

1. cis-3,4-leucopelargonidin:NADP+ 4-oxidoreductase
   (+)-dihydrokaempferol + NADPH + H+ => (2R,3S,4S)-leucopelargonidin + NADP+  (cytosol)
   Genes: C_australica_Contig_499_6_2
2. leucocyanidin:NADP+ 4-oxidoreductase
   (+)-taxifolin + NADPH + 2 H+ => (2R,3S,4S)-leucocyanidin + NADP+  (cytosol)
   Genes: C_australica_Contig_499_6_2
Subsystem: leucopelargonidin and leucocyanidin biosynthesis

1. S-Adenosyl-L-methionine:uroporphyrin-III C-methyltransferase
   precorrin-2 + NAD+ => 2 H+ + sirohydrochlorin + NADH  (cytosol)
   Genes: (C_australica_Contig_10347_1_1) or (C_australica_Contig_7215_1_1 and C_australica_Contig_7558_1_1)
Subsystem: factor 430 biosynthesis

1. S-Adenosyl-L-methionine:uroporphyrin-III C-methyltransferase
   precorrin-2 + NAD+ => 2 H+ + sirohydrochlorin + NADH  (cytosol)
   Genes: (C_australica_Contig_10347_1_1) or (C_australica_Contig_7215_1_1 and C_australica_Contig_7558_1_1)
2. S-Adenosyl-L-methionine:uroporphyrin-III C-methyltransferase
   sirohydrochlorin + Fe2+ => 2 H+ + siroheme  (cytosol)
   Genes: (C_australica_Contig_242_9_14) or (C_australica_Contig_10347_1_1) or (C_australica_Contig_7215_1_1 and C_australica_Contig_7558_1_1)
Subsystem: siroheme biosynthesis

1. S,S-Dimethyl-beta-propiothetin dimethyl-sulfide-lyase
   dimethylsulfoniopropanoate => H+ + dimethyl sulfide + acrylate  (cytosol)
   Genes: C_australica_Contig_16858_1_1
Subsystem: dimethylsulfoniopropanoate degradation I (cleavage)

1. S,S-Dimethyl-beta-propiothetin dimethyl-sulfide-lyase
   dimethylsulfoniopropanoate => H+ + dimethyl sulfide + acrylate  (cytosol)
   Genes: C_australica_Contig_16858_1_1
Subsystem: superpathway of dimethylsulfoniopropanoate degradation

1. (R)-Lactate:NAD+ oxidoreductase
   (R)-lactate + NAD+ <=> pyruvate + NADH + H+  (cytosol)
   Genes: (C_australica_Contig_1520_3_3) or (C_australica_Contig_627_2_2) or (C_australica_Contig_2804_1_1) or (C_australica_Contig_1520_3_3 and C_australica_Contig_445_5_2 and C_australica_Contig_5963_1_1) or (C_australica_Contig_7101_1_1)
Subsystem: PWY-8274

1. Nicotinate-nucleotide:dimethylbenzimidazole
   β-nicotinate D-ribonucleotide + 5,6-dimethylbenzimidazole => α-ribazole 5'-phosphate + nicotinate + H+  (cytosol)
   Genes: C_australica_Contig_471_7_1
Subsystem: superpathway of adenosylcobalamin salvage from cobinamide I

1. Nicotinate-nucleotide:dimethylbenzimidazole
   β-nicotinate D-ribonucleotide + 5,6-dimethylbenzimidazole => α-ribazole 5'-phosphate + nicotinate + H+  (cytosol)
   Genes: C_australica_Contig_471_7_1
Subsystem: superpathway of adenosylcobalamin salvage from cobinamide II

1. Nicotinate-nucleotide:dimethylbenzimidazole
   β-nicotinate D-ribonucleotide + 5,6-dimethylbenzimidazole => α-ribazole 5'-phosphate + nicotinate + H+  (cytosol)
   Genes: C_australica_Contig_471_7_1
Subsystem: adenosylcobalamin biosynthesis from adenosylcobinamide-GDP I

1. 1,4-dihydroxy-2-naphthoate octaprenyltransferase
   all-trans-octaprenyl diphosphate + 1,4-dihydroxy-2-naphthoate + H+ => demethylmenaquinol-8 + diphosphate + CO2  (cytosol)
   Genes: C_australica_Contig_2815_1_1
Subsystem: demethylmenaquinol-8 biosynthesis I

1. CTP:dolichol O-phosphotransferase
   a dolichol + CTP => a dolichyl phosphate + CDP + H+  (cytosol)
   Genes: C_australica_Contig_156_7_1
Subsystem: dolichol and dolichyl phosphate biosynthesis

1. L-Dopachrome delta7-delta2-isomerase
   L-dopachrome => 5,6-dihydroxyindole-2-carboxylate  (cytosol)
   Genes: C_australica_Contig_6321_1_1 and C_australica_Contig_385_10_4
2. L-Dopachrome:oxygen oxidoreductase
   H+ + L-dopachrome => 5,6-dihydroxyindole + CO2  (cytosol)
Subsystem: eumelanin biosynthesis

1. dTTP:alpha-D-glucose-1-phosphate thymidylyltransferase
   dTTP + α-D-glucopyranose 1-phosphate + H+ => dTDP-α-D-glucose + diphosphate  (cytosol)
   Genes: (C_australica_Contig_7292_1_1) or (C_australica_Contig_10934_1_1) or (C_australica_Contig_15745_1_1)
2. dTDPglucose 4,6-hydro-lyase
   dTDP-α-D-glucose => dTDP-4-dehydro-6-deoxy-α-D-glucopyranose + H2O  (cytosol)
   Genes: (C_australica_Contig_681_9_5) or (C_australica_Contig_732_3_1) or (C_australica_Contig_805_4_1) or (C_australica_Contig_13745_1_1) or (C_australica_Contig_13745_1_1 and C_australica_Contig_805_4_1)
Subsystem: dTDP-3-acetamido-3,6-dideoxy-alpha-D-glucose biosynthesis

1. dTTP:alpha-D-glucose-1-phosphate thymidylyltransferase
   dTTP + α-D-glucopyranose 1-phosphate + H+ => dTDP-α-D-glucose + diphosphate  (cytosol)
   Genes: (C_australica_Contig_7292_1_1) or (C_australica_Contig_10934_1_1) or (C_australica_Contig_15745_1_1)
2. dTDPglucose 4,6-hydro-lyase
   dTDP-α-D-glucose => dTDP-4-dehydro-6-deoxy-α-D-glucopyranose + H2O  (cytosol)
   Genes: (C_australica_Contig_681_9_5) or (C_australica_Contig_732_3_1) or (C_australica_Contig_805_4_1) or (C_australica_Contig_13745_1_1) or (C_australica_Contig_13745_1_1 and C_australica_Contig_805_4_1)
Subsystem: dTDP-D-olivose, dTDP-D-oliose and dTDP-D-mycarose biosynthesis

1. dTTP:alpha-D-glucose-1-phosphate thymidylyltransferase
   dTTP + α-D-glucopyranose 1-phosphate + H+ => dTDP-α-D-glucose + diphosphate  (cytosol)
   Genes: (C_australica_Contig_7292_1_1) or (C_australica_Contig_10934_1_1) or (C_australica_Contig_15745_1_1)
2. dTDPglucose 4,6-hydro-lyase
   dTDP-α-D-glucose => dTDP-4-dehydro-6-deoxy-α-D-glucopyranose + H2O  (cytosol)
   Genes: (C_australica_Contig_681_9_5) or (C_australica_Contig_732_3_1) or (C_australica_Contig_805_4_1) or (C_australica_Contig_13745_1_1) or (C_australica_Contig_13745_1_1 and C_australica_Contig_805_4_1)
Subsystem: dTDP-L-olivose biosynthesis

1. dTTP:alpha-D-glucose-1-phosphate thymidylyltransferase
   dTTP + α-D-glucopyranose 1-phosphate + H+ => dTDP-α-D-glucose + diphosphate  (cytosol)
   Genes: (C_australica_Contig_7292_1_1) or (C_australica_Contig_10934_1_1) or (C_australica_Contig_15745_1_1)
2. dTDPglucose 4,6-hydro-lyase
   dTDP-α-D-glucose => dTDP-4-dehydro-6-deoxy-α-D-glucopyranose + H2O  (cytosol)
   Genes: (C_australica_Contig_681_9_5) or (C_australica_Contig_732_3_1) or (C_australica_Contig_805_4_1) or (C_australica_Contig_13745_1_1) or (C_australica_Contig_13745_1_1 and C_australica_Contig_805_4_1)
Subsystem: dTDP-D-ravidosamine and dTDP-4-acetyl-D-ravidosamine biosynthesis

1. dTTP:alpha-D-glucose-1-phosphate thymidylyltransferase
   dTTP + α-D-glucopyranose 1-phosphate + H+ => dTDP-α-D-glucose + diphosphate  (cytosol)
   Genes: (C_australica_Contig_7292_1_1) or (C_australica_Contig_10934_1_1) or (C_australica_Contig_15745_1_1)
2. dTDPglucose 4,6-hydro-lyase
   dTDP-α-D-glucose => dTDP-4-dehydro-6-deoxy-α-D-glucopyranose + H2O  (cytosol)
   Genes: (C_australica_Contig_681_9_5) or (C_australica_Contig_732_3_1) or (C_australica_Contig_805_4_1) or (C_australica_Contig_13745_1_1) or (C_australica_Contig_13745_1_1 and C_australica_Contig_805_4_1)
Subsystem: dTDP-N-acetylviosamine biosynthesis

1. dTTP:alpha-D-glucose-1-phosphate thymidylyltransferase
   dTTP + α-D-glucopyranose 1-phosphate + H+ => dTDP-α-D-glucose + diphosphate  (cytosol)
   Genes: (C_australica_Contig_7292_1_1) or (C_australica_Contig_10934_1_1) or (C_australica_Contig_15745_1_1)
2. dTDPglucose 4,6-hydro-lyase
   dTDP-α-D-glucose => dTDP-4-dehydro-6-deoxy-α-D-glucopyranose + H2O  (cytosol)
   Genes: (C_australica_Contig_681_9_5) or (C_australica_Contig_732_3_1) or (C_australica_Contig_805_4_1) or (C_australica_Contig_13745_1_1) or (C_australica_Contig_13745_1_1 and C_australica_Contig_805_4_1)
Subsystem: dTDP-6-deoxy-alpha-D-allose biosynthesis

1. dTTP:alpha-D-glucose-1-phosphate thymidylyltransferase
   dTTP + α-D-glucopyranose 1-phosphate + H+ => dTDP-α-D-glucose + diphosphate  (cytosol)
   Genes: (C_australica_Contig_7292_1_1) or (C_australica_Contig_10934_1_1) or (C_australica_Contig_15745_1_1)
2. dTDPglucose 4,6-hydro-lyase
   dTDP-α-D-glucose => dTDP-4-dehydro-6-deoxy-α-D-glucopyranose + H2O  (cytosol)
   Genes: (C_australica_Contig_681_9_5) or (C_australica_Contig_732_3_1) or (C_australica_Contig_805_4_1) or (C_australica_Contig_13745_1_1) or (C_australica_Contig_13745_1_1 and C_australica_Contig_805_4_1)
Subsystem: dTDP-D-beta-fucofuranose biosynthesis

1. dTTP:alpha-D-glucose-1-phosphate thymidylyltransferase
   dTTP + α-D-glucopyranose 1-phosphate + H+ => dTDP-α-D-glucose + diphosphate  (cytosol)
   Genes: (C_australica_Contig_7292_1_1) or (C_australica_Contig_10934_1_1) or (C_australica_Contig_15745_1_1)
2. dTDPglucose 4,6-hydro-lyase
   dTDP-α-D-glucose => dTDP-4-dehydro-6-deoxy-α-D-glucopyranose + H2O  (cytosol)
   Genes: (C_australica_Contig_681_9_5) or (C_australica_Contig_732_3_1) or (C_australica_Contig_805_4_1) or (C_australica_Contig_13745_1_1) or (C_australica_Contig_13745_1_1 and C_australica_Contig_805_4_1)
Subsystem: dTDP-L-mycarose biosynthesis

1. dTTP:alpha-D-glucose-1-phosphate thymidylyltransferase
   dTTP + α-D-glucopyranose 1-phosphate + H+ => dTDP-α-D-glucose + diphosphate  (cytosol)
   Genes: (C_australica_Contig_7292_1_1) or (C_australica_Contig_10934_1_1) or (C_australica_Contig_15745_1_1)
2. dTDPglucose 4,6-hydro-lyase
   dTDP-α-D-glucose => dTDP-4-dehydro-6-deoxy-α-D-glucopyranose + H2O  (cytosol)
   Genes: (C_australica_Contig_681_9_5) or (C_australica_Contig_732_3_1) or (C_australica_Contig_805_4_1) or (C_australica_Contig_13745_1_1) or (C_australica_Contig_13745_1_1 and C_australica_Contig_805_4_1)
Subsystem: dTDP-beta-L-digitoxose biosynthesis

1. dTTP:alpha-D-glucose-1-phosphate thymidylyltransferase
   dTTP + α-D-glucopyranose 1-phosphate + H+ => dTDP-α-D-glucose + diphosphate  (cytosol)
   Genes: (C_australica_Contig_7292_1_1) or (C_australica_Contig_10934_1_1) or (C_australica_Contig_15745_1_1)
2. dTDPglucose 4,6-hydro-lyase
   dTDP-α-D-glucose => dTDP-4-dehydro-6-deoxy-α-D-glucopyranose + H2O  (cytosol)
   Genes: (C_australica_Contig_681_9_5) or (C_australica_Contig_732_3_1) or (C_australica_Contig_805_4_1) or (C_australica_Contig_13745_1_1) or (C_australica_Contig_13745_1_1 and C_australica_Contig_805_4_1)
Subsystem: dTDP-beta-L-4-epi-vancosamine biosynthesis

1. dTTP:alpha-D-glucose-1-phosphate thymidylyltransferase
   dTTP + α-D-glucopyranose 1-phosphate + H+ => dTDP-α-D-glucose + diphosphate  (cytosol)
   Genes: (C_australica_Contig_7292_1_1) or (C_australica_Contig_10934_1_1) or (C_australica_Contig_15745_1_1)
2. dTDPglucose 4,6-hydro-lyase
   dTDP-α-D-glucose => dTDP-4-dehydro-6-deoxy-α-D-glucopyranose + H2O  (cytosol)
   Genes: (C_australica_Contig_681_9_5) or (C_australica_Contig_732_3_1) or (C_australica_Contig_805_4_1) or (C_australica_Contig_13745_1_1) or (C_australica_Contig_13745_1_1 and C_australica_Contig_805_4_1)
Subsystem: dTDP-alpha-D-mycaminose biosynthesis

1. dTTP:alpha-D-glucose-1-phosphate thymidylyltransferase
   dTTP + α-D-glucopyranose 1-phosphate + H+ => dTDP-α-D-glucose + diphosphate  (cytosol)
   Genes: (C_australica_Contig_7292_1_1) or (C_australica_Contig_10934_1_1) or (C_australica_Contig_15745_1_1)
2. dTDPglucose 4,6-hydro-lyase
   dTDP-α-D-glucose => dTDP-4-dehydro-6-deoxy-α-D-glucopyranose + H2O  (cytosol)
   Genes: (C_australica_Contig_681_9_5) or (C_australica_Contig_732_3_1) or (C_australica_Contig_805_4_1) or (C_australica_Contig_13745_1_1) or (C_australica_Contig_13745_1_1 and C_australica_Contig_805_4_1)
Subsystem: dTDP-L-megosamine biosynthesis

1. dTTP:alpha-D-glucose-1-phosphate thymidylyltransferase
   dTTP + α-D-glucopyranose 1-phosphate + H+ => dTDP-α-D-glucose + diphosphate  (cytosol)
   Genes: (C_australica_Contig_7292_1_1) or (C_australica_Contig_10934_1_1) or (C_australica_Contig_15745_1_1)
2. dTDPglucose 4,6-hydro-lyase
   dTDP-α-D-glucose => dTDP-4-dehydro-6-deoxy-α-D-glucopyranose + H2O  (cytosol)
   Genes: (C_australica_Contig_681_9_5) or (C_australica_Contig_732_3_1) or (C_australica_Contig_805_4_1) or (C_australica_Contig_13745_1_1) or (C_australica_Contig_13745_1_1 and C_australica_Contig_805_4_1)
Subsystem: dTDP-3-acetamido-alpha-D-fucose biosynthesis

1. dTTP:alpha-D-glucose-1-phosphate thymidylyltransferase
   dTTP + α-D-glucopyranose 1-phosphate + H+ => dTDP-α-D-glucose + diphosphate  (cytosol)
   Genes: (C_australica_Contig_7292_1_1) or (C_australica_Contig_10934_1_1) or (C_australica_Contig_15745_1_1)
2. dTDPglucose 4,6-hydro-lyase
   dTDP-α-D-glucose => dTDP-4-dehydro-6-deoxy-α-D-glucopyranose + H2O  (cytosol)
   Genes: (C_australica_Contig_681_9_5) or (C_australica_Contig_732_3_1) or (C_australica_Contig_805_4_1) or (C_australica_Contig_13745_1_1) or (C_australica_Contig_13745_1_1 and C_australica_Contig_805_4_1)
Subsystem: dTDP-D-desosamine biosynthesis

1. dUTP nucleotidohydrolase
   dUTP + H2O => H+ + dUMP + diphosphate  (cytosol)
   Genes: (C_australica_Contig_161_11_4) or (C_australica_Contig_138_9_1) or (C_australica_Contig_2690_1_3) or (C_australica_Contig_10_8_1) or (C_australica_Contig_1096_5_2) or (C_australica_Contig_227_6_3) or (C_australica_Contig_315_1_1) or (C_australica_Contig_989_5_2) or (C_australica_Contig_1031_2_1) or (C_australica_Contig_451_1_3) or (C_australica_Contig_276_1_1) or (C_australica_Contig_1886_1_1) or (C_australica_Contig_471_4_1) or (C_australica_Contig_1455_1_4) or (C_australica_Contig_37_1_1) or (C_australica_Contig_227_6_3 and C_australica_Contig_2690_1_3) or (C_australica_Contig_849_16_3) or (C_australica_Contig_882_2_2) or (C_australica_Contig_10_8_1 and C_australica_Contig_1886_1_1) or (C_australica_Contig_2224_1_1) or (C_australica_Contig_1_14_2) or (C_australica_Contig_302_2_1) or (C_australica_Contig_263_20_1) or (C_australica_Contig_5659_1_1) or (C_australica_Contig_303_13_1) or (C_australica_Contig_16812_2_1) or (C_australica_Contig_1619_1_1)
Subsystem: pyrimidine deoxyribonucleotides dephosphorylation

1. 1-Deoxy-D-xylulose-5-phosphate pyruvate-lyase (carboxylating)
   H+ + pyruvate + D-glyceraldehyde 3-phosphate => 1-deoxy-D-xylulose 5-phosphate + CO2  (cytosol)
   Genes: (C_australica_Contig_841_6_1) or (C_australica_Contig_71_2_1) or (C_australica_Contig_5160_1_1) or (C_australica_Contig_71_2_1 and C_australica_Contig_5826_1_1 and C_australica_Contig_5160_1_1 and C_australica_Contig_11121_1_1) or (C_australica_Contig_5826_1_1) or (C_australica_Contig_182_20_1)
2. thiazole synthase
   1-deoxy-D-xylulose 5-phosphate + 2-iminoacetate + a thiocarboxylated-[ThiS sulfur-carrier protein] => 2-[(2R,5Z)-2-carboxy-4-methylthiazol-5(2H)-ylidene]ethyl phosphate + 2 H2O + a [ThiS sulfur-carrier protein]  (cytosol)
   Genes: (C_australica_Contig_14950_1_1 and C_australica_Contig_15091_1_1) or (C_australica_Contig_244_6_1)
Subsystem: thiazole component of thiamine diphosphate biosynthesis II

1. Acetylene-allene isomerase
   a (3Z)-alk-3-enoyl-CoA <=> a (2E)-2-enoyl-CoA  (cytosol)
   Genes: (C_australica_Contig_848_2_3) or (C_australica_Contig_1035_2_1) or (C_australica_Contig_2808_2_1) or (C_australica_Contig_8761_1_1 and C_australica_Contig_1035_2_1 and C_australica_Contig_17513_1_1)
Subsystem: fatty acid beta-oxidation III (unsaturated, odd number)

1. (3S)-3-hydroxyacyl-CoA hydro-lyase
   a (2E)-2-enoyl-CoA + H2O => a 2,3,4-saturated (3S)-3-hydroxyacyl-CoA  (cytosol)
   Genes: (C_australica_Contig_215_13_1) or (C_australica_Contig_820_8_1) or (C_australica_Contig_1124_4_2) or (C_australica_Contig_2053_3_1 and C_australica_Contig_1035_2_1 and C_australica_Contig_9792_2_1 and C_australica_Contig_17513_1_1 and C_australica_Contig_8761_1_1) or (C_australica_Contig_18802_1_1) or (C_australica_Contig_4695_2_1) or (C_australica_Contig_18106_1_1 and C_australica_Contig_11446_1_1) or (C_australica_Contig_1035_2_1) or (C_australica_Contig_2808_2_1) or (C_australica_Contig_3267_1_1) or (C_australica_Contig_2686_1_1) or (C_australica_Contig_10034_1_1) or (C_australica_Contig_21912_1_1 and C_australica_Contig_7237_1_1 and C_australica_Contig_6416_1_1 and C_australica_Contig_7687_1_1 and C_australica_Contig_3970_2_1 and C_australica_Contig_2491_1_1) or (C_australica_Contig_2053_3_1 and C_australica_Contig_1035_2_1 and C_australica_Contig_9792_2_1 and C_australica_Contig_17513_1_1 and C_australica_Contig_8761_1_1 and C_australica_Contig_383_8_1) or (C_australica_Contig_52_13_1) or (C_australica_Contig_681_8_2) or (C_australica_Contig_476_7_2) or (C_australica_Contig_8761_1_1 and C_australica_Contig_1035_2_1 and C_australica_Contig_17513_1_1) or (C_australica_Contig_9792_2_1) or (C_australica_Contig_15295_1_1) or (C_australica_Contig_9057_1_1) or (C_australica_Contig_1690_4_1 and C_australica_Contig_7850_1_1) or (C_australica_Contig_9792_1_1) or (C_australica_Contig_11566_1_1) or (C_australica_Contig_1494_1_1) or (C_australica_Contig_13274_1_1) or (C_australica_Contig_6605_1_1)
2. 3-hydroxybutyryl-CoA epimerase
   a 2,3,4-saturated (3R)-3-hydroxyacyl-CoA <=> a 2,3,4-saturated (3S)-3-hydroxyacyl-CoA  (cytosol)
   Genes: (C_australica_Contig_18802_1_1) or (C_australica_Contig_1035_2_1) or (C_australica_Contig_3267_1_1) or (C_australica_Contig_2808_2_1) or (C_australica_Contig_10034_1_1) or (C_australica_Contig_8761_1_1 and C_australica_Contig_1035_2_1 and C_australica_Contig_17513_1_1) or (C_australica_Contig_2053_3_1) or (C_australica_Contig_9792_2_1)
Subsystem: unsaturated, even numbered fatty acid beta-oxidation

1. holo-[acyl-carrier-protein] synthase
   an apo-[EntB aryl-carrier protein] + CoA => a holo-[EntB aryl-carrier protein] + adenosine 3',5'-bisphosphate + H+  (cytosol)
   Genes: (C_australica_Contig_467_16_2) or (C_australica_Contig_7408_1_1) or (C_australica_Contig_5161_1_1)
2. holo-[acyl-carrier-protein] synthase
   an apo-[EntF L-seryl-carrier protein] + CoA => a holo-[EntF L-seryl-carrier protein] + adenosine 3',5'-bisphosphate + H+  (cytosol)
   Genes: (C_australica_Contig_467_16_2) or (C_australica_Contig_7408_1_1) or (C_australica_Contig_5161_1_1)
Subsystem: enterobactin biosynthesis

1. D-threitol:NADP+ oxidoreductase
   D-threitol + NAD+ <=> D-erythrulose + NADH + H+  (cytosol)
   Genes: C_australica_Contig_84_15_1
Subsystem: D-threitol degradation

1. Estradiol-17beta:NAD+ 17-oxidoreductase
   17β-estradiol + NADP+ <=> estrone + NADPH + H+  (cytosol)
   Genes: (C_australica_Contig_2192_1_1) or (C_australica_Contig_463_2_4) or (C_australica_Contig_13497_1_1) or (C_australica_Contig_1716_3_3) or (C_australica_Contig_1025_2_2) or (C_australica_Contig_3677_2_1)
Subsystem: estradiol biosynthesis I (via estrone)

1. ATP:ethanolamine O-phosphotransferase
   ethanolamine + ATP => H+ + O-phosphoethanolamine + ADP  (cytosol)
   Genes: (C_australica_Contig_1462_1_4) or (C_australica_Contig_1285_2_2) or (C_australica_Contig_1544_6_1) or (C_australica_Contig_611_1_1) or (C_australica_Contig_353_20_6)
Subsystem: choline biosynthesis I

1. Polyphosphate phosphohydrolase
   long chain polyphosphate + H2O => long chain polyphosphate + phosphate  (cytosol)
   Genes: (C_australica_Contig_504_8_6) or (C_australica_Contig_8709_1_1) or (C_australica_Contig_18268_1_1) or (C_australica_Contig_2122_2_1 and C_australica_Contig_3096_1_1) or (C_australica_Contig_1075_1_1 and C_australica_Contig_1075_2_1) or (C_australica_Contig_4059_2_1) or (C_australica_Contig_9640_1_1) or (C_australica_Contig_1752_6_1) or (C_australica_Contig_4720_2_1) or (C_australica_Contig_1551_2_1) or (C_australica_Contig_18107_1_1)
2. ATP:polyphosphate phosphotransferase
   ATP + long chain polyphosphate <=> ADP + long chain polyphosphate  (cytosol)
   Genes: (C_australica_Contig_264_6_2) or (C_australica_Contig_3823_2_1) or (C_australica_Contig_3163_1_1) or (C_australica_Contig_2122_1_1 and C_australica_Contig_8560_1_1) or (C_australica_Contig_3803_2_1) or (C_australica_Contig_9336_1_1)
Subsystem: polyphosphate metabolism

1. ATP:riboflavin 5'-phosphotransferase
   ATP + riboflavin => FMN + ADP + H+  (cytosol)
   Genes: (C_australica_Contig_57_18_15) or (C_australica_Contig_1251_7_1) or (C_australica_Contig_20703_1_1)
2. ATP:FMN adenylyltransferase
   FMN + ATP + H+ <=> FAD + diphosphate  (cytosol)
   Genes: (C_australica_Contig_194_12_4) or (C_australica_Contig_1251_7_1) or (C_australica_Contig_188_7_2) or (C_australica_Contig_20703_1_1) or (C_australica_Contig_20024_1_1 and C_australica_Contig_12633_1_1 and C_australica_Contig_1665_1_1 and C_australica_Contig_12761_1_1) or (C_australica_Contig_57_18_15)
Subsystem: flavin biosynthesis IV (mammalian)

1. trans,trans-Farnesyl-diphosphate:isopentenyl-diphosphate
   (2E,6E)-farnesyl diphosphate + 3-methylbut-3-en-1-yl diphosphate => geranylgeranyl diphosphate + diphosphate  (cytosol)
   Genes: (C_australica_Contig_6777_1_1 and C_australica_Contig_14380_1_1 and C_australica_Contig_18857_1_1) or (C_australica_Contig_247_2_2) or (C_australica_Contig_18293_1_1) or (C_australica_Contig_1134_4_3) or (C_australica_Contig_833_1_1) or (C_australica_Contig_365_2_1) or (C_australica_Contig_18857_1_1 and C_australica_Contig_6777_1_1 and C_australica_Contig_14380_1_1 and C_australica_Contig_5199_1_1 and C_australica_Contig_2478_1_1) or (C_australica_Contig_18293_1_1 and C_australica_Contig_2626_1_1 and C_australica_Contig_1120_4_1) or (C_australica_Contig_415_6_1) or (C_australica_Contig_6777_1_1 and C_australica_Contig_14380_1_1 and C_australica_Contig_18857_1_1 and C_australica_Contig_5199_1_1) or (C_australica_Contig_18293_1_1 and C_australica_Contig_2626_1_1) or (C_australica_Contig_5199_1_1) or (C_australica_Contig_6777_1_1)
Subsystem: ophiobolin F biosynthesis

1. trans,trans-Farnesyl-diphosphate:isopentenyl-diphosphate
   (2E,6E)-farnesyl diphosphate + 3-methylbut-3-en-1-yl diphosphate => geranylgeranyl diphosphate + diphosphate  (cytosol)
   Genes: (C_australica_Contig_6777_1_1 and C_australica_Contig_14380_1_1 and C_australica_Contig_18857_1_1) or (C_australica_Contig_247_2_2) or (C_australica_Contig_18293_1_1) or (C_australica_Contig_1134_4_3) or (C_australica_Contig_833_1_1) or (C_australica_Contig_365_2_1) or (C_australica_Contig_18857_1_1 and C_australica_Contig_6777_1_1 and C_australica_Contig_14380_1_1 and C_australica_Contig_5199_1_1 and C_australica_Contig_2478_1_1) or (C_australica_Contig_18293_1_1 and C_australica_Contig_2626_1_1 and C_australica_Contig_1120_4_1) or (C_australica_Contig_415_6_1) or (C_australica_Contig_6777_1_1 and C_australica_Contig_14380_1_1 and C_australica_Contig_18857_1_1 and C_australica_Contig_5199_1_1) or (C_australica_Contig_18293_1_1 and C_australica_Contig_2626_1_1) or (C_australica_Contig_5199_1_1) or (C_australica_Contig_6777_1_1)
Subsystem: fusicoccin A biosynthesis

1. trans,trans-Farnesyl-diphosphate:isopentenyl-diphosphate
   (2E,6E)-farnesyl diphosphate + 3-methylbut-3-en-1-yl diphosphate => geranylgeranyl diphosphate + diphosphate  (cytosol)
   Genes: (C_australica_Contig_6777_1_1 and C_australica_Contig_14380_1_1 and C_australica_Contig_18857_1_1) or (C_australica_Contig_247_2_2) or (C_australica_Contig_18293_1_1) or (C_australica_Contig_1134_4_3) or (C_australica_Contig_833_1_1) or (C_australica_Contig_365_2_1) or (C_australica_Contig_18857_1_1 and C_australica_Contig_6777_1_1 and C_australica_Contig_14380_1_1 and C_australica_Contig_5199_1_1 and C_australica_Contig_2478_1_1) or (C_australica_Contig_18293_1_1 and C_australica_Contig_2626_1_1 and C_australica_Contig_1120_4_1) or (C_australica_Contig_415_6_1) or (C_australica_Contig_6777_1_1 and C_australica_Contig_14380_1_1 and C_australica_Contig_18857_1_1 and C_australica_Contig_5199_1_1) or (C_australica_Contig_18293_1_1 and C_australica_Contig_2626_1_1) or (C_australica_Contig_5199_1_1) or (C_australica_Contig_6777_1_1)
Subsystem: paspaline biosynthesis

1. trans,trans-Farnesyl-diphosphate:isopentenyl-diphosphate
   (2E,6E)-farnesyl diphosphate + 3-methylbut-3-en-1-yl diphosphate => geranylgeranyl diphosphate + diphosphate  (cytosol)
   Genes: (C_australica_Contig_6777_1_1 and C_australica_Contig_14380_1_1 and C_australica_Contig_18857_1_1) or (C_australica_Contig_247_2_2) or (C_australica_Contig_18293_1_1) or (C_australica_Contig_1134_4_3) or (C_australica_Contig_833_1_1) or (C_australica_Contig_365_2_1) or (C_australica_Contig_18857_1_1 and C_australica_Contig_6777_1_1 and C_australica_Contig_14380_1_1 and C_australica_Contig_5199_1_1 and C_australica_Contig_2478_1_1) or (C_australica_Contig_18293_1_1 and C_australica_Contig_2626_1_1 and C_australica_Contig_1120_4_1) or (C_australica_Contig_415_6_1) or (C_australica_Contig_6777_1_1 and C_australica_Contig_14380_1_1 and C_australica_Contig_18857_1_1 and C_australica_Contig_5199_1_1) or (C_australica_Contig_18293_1_1 and C_australica_Contig_2626_1_1) or (C_australica_Contig_5199_1_1) or (C_australica_Contig_6777_1_1)
Subsystem: brassicicene C biosynthesis

1. trans,trans-Farnesyl-diphosphate:isopentenyl-diphosphate
   (2E,6E)-farnesyl diphosphate + 3-methylbut-3-en-1-yl diphosphate => geranylgeranyl diphosphate + diphosphate  (cytosol)
   Genes: (C_australica_Contig_6777_1_1 and C_australica_Contig_14380_1_1 and C_australica_Contig_18857_1_1) or (C_australica_Contig_247_2_2) or (C_australica_Contig_18293_1_1) or (C_australica_Contig_1134_4_3) or (C_australica_Contig_833_1_1) or (C_australica_Contig_365_2_1) or (C_australica_Contig_18857_1_1 and C_australica_Contig_6777_1_1 and C_australica_Contig_14380_1_1 and C_australica_Contig_5199_1_1 and C_australica_Contig_2478_1_1) or (C_australica_Contig_18293_1_1 and C_australica_Contig_2626_1_1 and C_australica_Contig_1120_4_1) or (C_australica_Contig_415_6_1) or (C_australica_Contig_6777_1_1 and C_australica_Contig_14380_1_1 and C_australica_Contig_18857_1_1 and C_australica_Contig_5199_1_1) or (C_australica_Contig_18293_1_1 and C_australica_Contig_2626_1_1) or (C_australica_Contig_5199_1_1) or (C_australica_Contig_6777_1_1)
Subsystem: plaunotol biosynthesis

1. Geranyl-diphosphate:isopentenyl-diphosphate geranyltrans-transferase
   geranyl diphosphate + 3-methylbut-3-en-1-yl diphosphate => (2E,6E)-farnesyl diphosphate + diphosphate  (cytosol)
   Genes: (C_australica_Contig_247_2_2) or (C_australica_Contig_62_5_1) or (C_australica_Contig_5199_1_1) or (C_australica_Contig_415_6_1) or (C_australica_Contig_6777_1_1 and C_australica_Contig_14380_1_1 and C_australica_Contig_18857_1_1 and C_australica_Contig_5199_1_1) or (C_australica_Contig_18857_1_1 and C_australica_Contig_6777_1_1 and C_australica_Contig_14380_1_1 and C_australica_Contig_5199_1_1 and C_australica_Contig_2478_1_1) or (C_australica_Contig_6777_1_1) or (C_australica_Contig_6777_1_1 and C_australica_Contig_14380_1_1 and C_australica_Contig_18857_1_1)
2. trans,trans-Farnesyl-diphosphate:isopentenyl-diphosphate
   (2E,6E)-farnesyl diphosphate + 3-methylbut-3-en-1-yl diphosphate => geranylgeranyl diphosphate + diphosphate  (cytosol)
   Genes: (C_australica_Contig_6777_1_1 and C_australica_Contig_14380_1_1 and C_australica_Contig_18857_1_1) or (C_australica_Contig_247_2_2) or (C_australica_Contig_18293_1_1) or (C_australica_Contig_1134_4_3) or (C_australica_Contig_833_1_1) or (C_australica_Contig_365_2_1) or (C_australica_Contig_18857_1_1 and C_australica_Contig_6777_1_1 and C_australica_Contig_14380_1_1 and C_australica_Contig_5199_1_1 and C_australica_Contig_2478_1_1) or (C_australica_Contig_18293_1_1 and C_australica_Contig_2626_1_1 and C_australica_Contig_1120_4_1) or (C_australica_Contig_415_6_1) or (C_australica_Contig_6777_1_1 and C_australica_Contig_14380_1_1 and C_australica_Contig_18857_1_1 and C_australica_Contig_5199_1_1) or (C_australica_Contig_18293_1_1 and C_australica_Contig_2626_1_1) or (C_australica_Contig_5199_1_1) or (C_australica_Contig_6777_1_1)
Subsystem: methyl phomopsenoate biosynthesis

1. trans,trans-Farnesyl-diphosphate:isopentenyl-diphosphate
   (2E,6E)-farnesyl diphosphate + 3-methylbut-3-en-1-yl diphosphate => geranylgeranyl diphosphate + diphosphate  (cytosol)
   Genes: (C_australica_Contig_6777_1_1 and C_australica_Contig_14380_1_1 and C_australica_Contig_18857_1_1) or (C_australica_Contig_247_2_2) or (C_australica_Contig_18293_1_1) or (C_australica_Contig_1134_4_3) or (C_australica_Contig_833_1_1) or (C_australica_Contig_365_2_1) or (C_australica_Contig_18857_1_1 and C_australica_Contig_6777_1_1 and C_australica_Contig_14380_1_1 and C_australica_Contig_5199_1_1 and C_australica_Contig_2478_1_1) or (C_australica_Contig_18293_1_1 and C_australica_Contig_2626_1_1 and C_australica_Contig_1120_4_1) or (C_australica_Contig_415_6_1) or (C_australica_Contig_6777_1_1 and C_australica_Contig_14380_1_1 and C_australica_Contig_18857_1_1 and C_australica_Contig_5199_1_1) or (C_australica_Contig_18293_1_1 and C_australica_Contig_2626_1_1) or (C_australica_Contig_5199_1_1) or (C_australica_Contig_6777_1_1)
Subsystem: geranylgeranyl diphosphate biosynthesis

1. NADH:nitrate oxidoreductase
   H+ + nitrate + NADH => nitrite + H2O + NAD+  (cytosol)
   Genes: (C_australica_Contig_68_12_1) or (C_australica_Contig_3_24_1) or (C_australica_Contig_1327_5_1) or (C_australica_Contig_146_19_1)
2. ammonia:ferredoxin oxidoreductase
   nitrite + 6 a reduced ferredoxin [iron-sulfur] cluster + 8 H+ => ammonium + 2 H2O + 6 an oxidized ferredoxin [iron-sulfur] cluster  (cytosol)
   Genes: (C_australica_Contig_881_9_1) or (C_australica_Contig_435_10_1) or (C_australica_Contig_435_10_1 and C_australica_Contig_881_9_1)
Subsystem: nitrate reduction II (assimilatory)

1. NADH:Fe2+ oxidoreductase
   2 a siderophore-bound Fe(III) + NADH => 2 a siderophore-bound Fe(II) + NAD+ + H+  (cytosol)
   Genes: (C_australica_Contig_5_6_1 and C_australica_Contig_330_5_3) or (C_australica_Contig_3_45_2) or (C_australica_Contig_562_10_1)
2. RXN-14960
   a siderophore-bound Fe(II) + H+ => a siderophore + Fe2+  (cytosol)
Subsystem: iron reduction and absorption

1. ATP:riboflavin 5'-phosphotransferase
   ATP + riboflavin => FMN + ADP + H+  (cytosol)
   Genes: (C_australica_Contig_57_18_15) or (C_australica_Contig_1251_7_1) or (C_australica_Contig_20703_1_1)
2. FMNH2:NAD+ oxidoreductase
   2 H+ + FMN + NAD(P)H => FMNH2 + NAD(P)+  (cytosol)
   Genes: C_australica_Contig_3453_2_1
Subsystem: 5,6-dimethylbenzimidazole biosynthesis I (aerobic)

1. FMNH2:NAD+ oxidoreductase
   2 H+ + FMN + NAD(P)H => FMNH2 + NAD(P)+  (cytosol)
   Genes: C_australica_Contig_3453_2_1
Subsystem: bacterial bioluminescence

1. Formamide amidohydrolase
   formamide + H2O => formate + ammonium  (cytosol)
   Genes: (C_australica_Contig_4752_1_1) or (C_australica_Contig_22025_1_1)
Subsystem: cyanide detoxification II

1. Formate:NADP+ oxidoreductase
   formate + NADP+ <=> CO2 + NADPH  (cytosol)
   Genes: C_australica_Contig_5108_1_1
Subsystem: carbon tetrachloride degradation II

1. formylmethanofuran dehydrogenase
   2 an oxidized ferredoxin [iron-sulfur] cluster + a formylmethanofuran + H2O <=> 2 a reduced ferredoxin [iron-sulfur] cluster + a methanofuran + CO2 + H+  (cytosol)
   Genes: C_australica_Contig_17837_1_1
Subsystem: methanogenesis from H2 and CO2

1. formylmethanofuran dehydrogenase
   2 an oxidized ferredoxin [iron-sulfur] cluster + a formylmethanofuran + H2O <=> 2 a reduced ferredoxin [iron-sulfur] cluster + a methanofuran + CO2 + H+  (cytosol)
   Genes: C_australica_Contig_17837_1_1
Subsystem: methyl-coenzyme M oxidation to CO2

1. formylmethanofuran dehydrogenase
   2 an oxidized ferredoxin [iron-sulfur] cluster + a formylmethanofuran + H2O <=> 2 a reduced ferredoxin [iron-sulfur] cluster + a methanofuran + CO2 + H+  (cytosol)
   Genes: C_australica_Contig_17837_1_1
Subsystem: methoxylated aromatic compound degradation II

1. formylmethanofuran dehydrogenase
   2 an oxidized ferredoxin [iron-sulfur] cluster + a formylmethanofuran + H2O <=> 2 a reduced ferredoxin [iron-sulfur] cluster + a methanofuran + CO2 + H+  (cytosol)
   Genes: C_australica_Contig_17837_1_1
Subsystem: reductive acetyl coenzyme A pathway II (autotrophic methanogens)

1. Dimethylallyl-diphosphate:isopentenyl-diphosphate
   prenyl diphosphate + 3-methylbut-3-en-1-yl diphosphate => geranyl diphosphate + diphosphate  (cytosol)
   Genes: (C_australica_Contig_438_1_4) or (C_australica_Contig_907_5_1) or (C_australica_Contig_62_5_1) or (C_australica_Contig_415_6_1) or (C_australica_Contig_798_5_1) or (C_australica_Contig_247_2_2) or (C_australica_Contig_2133_2_1) or (C_australica_Contig_2350_1_1) or (C_australica_Contig_434_6_1) or (C_australica_Contig_52_12_7) or (C_australica_Contig_833_1_1) or (C_australica_Contig_365_2_1) or (C_australica_Contig_6777_1_1 and C_australica_Contig_14380_1_1 and C_australica_Contig_18857_1_1 and C_australica_Contig_5199_1_1) or (C_australica_Contig_1134_4_3) or (C_australica_Contig_887_1_3) or (C_australica_Contig_18857_1_1 and C_australica_Contig_6777_1_1 and C_australica_Contig_14380_1_1 and C_australica_Contig_5199_1_1 and C_australica_Contig_2478_1_1) or (C_australica_Contig_21208_1_1) or (C_australica_Contig_14927_1_1) or (C_australica_Contig_1213_5_1) or (C_australica_Contig_14927_1_1 and C_australica_Contig_798_5_1) or (C_australica_Contig_6777_1_1) or (C_australica_Contig_18293_1_1 and C_australica_Contig_2626_1_1) or (C_australica_Contig_18293_1_1 and C_australica_Contig_2626_1_1 and C_australica_Contig_1120_4_1) or (C_australica_Contig_6777_1_1 and C_australica_Contig_14380_1_1 and C_australica_Contig_18857_1_1) or (C_australica_Contig_18293_1_1) or (C_australica_Contig_5199_1_1) or (C_australica_Contig_1045_2_7) or (C_australica_Contig_2133_2_1 and C_australica_Contig_21208_1_1) or (C_australica_Contig_478_1_3) or (C_australica_Contig_1203_2_1) or (C_australica_Contig_17942_1_1) or (C_australica_Contig_12764_1_1)
2. Geranyl-diphosphate:isopentenyl-diphosphate geranyltrans-transferase
   geranyl diphosphate + 3-methylbut-3-en-1-yl diphosphate => (2E,6E)-farnesyl diphosphate + diphosphate  (cytosol)
   Genes: (C_australica_Contig_247_2_2) or (C_australica_Contig_62_5_1) or (C_australica_Contig_5199_1_1) or (C_australica_Contig_415_6_1) or (C_australica_Contig_6777_1_1 and C_australica_Contig_14380_1_1 and C_australica_Contig_18857_1_1 and C_australica_Contig_5199_1_1) or (C_australica_Contig_18857_1_1 and C_australica_Contig_6777_1_1 and C_australica_Contig_14380_1_1 and C_australica_Contig_5199_1_1 and C_australica_Contig_2478_1_1) or (C_australica_Contig_6777_1_1) or (C_australica_Contig_6777_1_1 and C_australica_Contig_14380_1_1 and C_australica_Contig_18857_1_1)
Subsystem: trans, trans-farnesyl diphosphate biosynthesis